Organism: [Clostridium] ultunense Esp. Proteins placed by automatic annotation (unreviewed entries).

Sub-pathway: IMP from 5-formamido-1-(5-phospho-D-ribosyl)imidazole-4-carboxamide
Step 1 of 1: IMP cyclohydrolase (EC 3.5.4.10); phosphoribosylaminoimidazolecarboxamide formyltransferase (EC 2.1.2.3). Genes: purH (CUESP1_1455, M1YZB4)
  IMP + H2O = 5-formamido-1-(5-phospho-D-ribosyl)imidazole-4-carboxamide [RHEA:18445]
  (6R)-10-formyltetrahydrofolate + 5-amino-1-(5-phospho-beta-D-ribosyl)imidazole-4-carboxamide = 5-formamido-1-(5-phospho-D-ribosyl)imidazole-4-carboxamide + (6S)-5,6,7,8-tetrahydrofolate [RHEA:22192]

Sub-pathway: N(1)-(5-phospho-D-ribosyl)glycinamide from 5-phospho-alpha-D-ribose 1-diphosphate
Step 2 of 2: phosphoribosylamine--glycine ligase (EC 6.3.4.13). Genes: purD (CUESP1_1456, M1ZBS1)
  5-phospho-beta-D-ribosylamine + glycine + ATP = N(1)-(5-phospho-beta-D-ribosyl)glycinamide + ADP + phosphate + H(+) [RHEA:17453]

Sub-pathway: N(2)-formyl-N(1)-(5-phospho-D-ribosyl)glycinamide from N(1)-(5-phospho-D-ribosyl)glycinamide (10-formyl THF route)
Step 1 of 1: phosphoribosylglycinamide formyltransferase 1 (EC 2.1.2.2). Genes: purN (CUESP1_1454, M1ZCQ2)
  N(1)-(5-phospho-beta-D-ribosyl)glycinamide + (6R)-10-formyltetrahydrofolate = N(2)-formyl-N(1)-(5-phospho-beta-D-ribosyl)glycinamide + (6S)-5,6,7,8-tetrahydrofolate + H(+) [RHEA:15053]

Sub-pathway: 5-amino-1-(5-phospho-D-ribosyl)imidazole from N(2)-formyl-N(1)-(5-phospho-D-ribosyl)glycinamide
Step 2 of 2: phosphoribosylformylglycinamidine cyclo-ligase (EC 6.3.3.1). Genes: purM (CUESP1_1453, M1ZDE1)
  2-formamido-N(1)-(5-O-phospho-beta-D-ribosyl)acetamidine + ATP = 5-amino-1-(5-phospho-beta-D-ribosyl)imidazole + ADP + phosphate + H(+) [RHEA:23032]

Sub-pathway: 5-amino-1-(5-phospho-D-ribosyl)imidazole-4-carboxylate from 5-amino-1-(5-phospho-D-ribosyl)imidazole (N5-CAIR route)
Step 2 of 2: 5-(carboxyamino)imidazole ribonucleotide mutase (EC 5.4.99.18). Genes: purE (CUESP1_1450, M1ZCP9)
  5-carboxyamino-1-(5-phospho-D-ribosyl)imidazole + H(+) = 5-amino-1-(5-phospho-D-ribosyl)imidazole-4-carboxylate [RHEA:13193]

Sub-pathway: 5-amino-1-(5-phospho-D-ribosyl)imidazole-4-carboxamide from 5-amino-1-(5-phospho-D-ribosyl)imidazole-4-carboxylate
Step 1 of 2: phosphoribosylaminoimidazolesuccinocarboxamide synthase (EC 6.3.2.6). Genes: purC (CUESP1_2802, M1ZH98)
  5-amino-1-(5-phospho-D-ribosyl)imidazole-4-carboxylate + L-aspartate + ATP = (2S)-2-[5-amino-1-(5-phospho-beta-D-ribosyl)imidazole-4-carboxamido]succinate + ADP + phosphate + 2 H(+) [RHEA:22628]

Pathway: IMP biosynthesis via de novo pathway (purine metabolism) in [Clostridium] ultunense Esp.
